Pathway: IgSF CAM signaling - Castanea sativa (European chestnut)
KEGG pathway csaa04517
Organism: Castanea sativa (European chestnut) (Eukaryotes > Plants > Eudicots > Beech family)
Projected from a reference pathway through KEGG orthologs, so not all of it need apply to this organism.
Only part of this genome's gene assignments is listed here.

## Genes
142619396: glycogen synthase kinase 3 beta [K03083; EC 2.7.11.26]
142638490: mitogen-activated protein kinase kinase 1 [K04368; EC 2.7.12.2]
142606773: mitogen-activated protein kinase 1/3 [K04371; EC 2.7.11.24]
142622233: rac-like GTP-binding protein 5 [K04392]
142614998: actin related protein 2/3 complex, subunit 5 [K05754]
142626111: actin related protein 2/3 complex, subunit 4 [K05755]
142640322: actin related protein 2/3 complex, subunit 3 [K05756]
142640486: actin related protein 2/3 complex, subunit 1A/1B [K05757]
142622500: synovial sarcoma, X breakpoint 2 interacting protein [K06085]
142617298: 3-phosphoinositide dependent protein kinase-1 [K06276; EC 2.7.11.1]
142612193: tubulin alpha chain-like isoform X1 [K07374]
142609731: uncharacterized protein LOC142609731 [K10418]
142629686: dynein light chain 1, cytoplasmic [K10418]
142622765: actin-related protein 2 [K17260]
142628347: actin-related protein 3 [K18584]
